Disease: dilated cardiomyopathy 1OO
Species: Mus musculus
Database: Rat Genome Database disease ontology annotations
Description: A dilated cardiomyopathy characterized by enlarged left ventricular end-diastolic diameter and reduced left ventricular ejection fraction, resulting in cardiac failure that may result in premature death and that has material basis in heterozygous mutation in the VEZF1 gene on chromosome 17q22.
Identifier: DOID:0061412
Synonyms: CARDIOMYOPATHY, DILATED, 100; CMD1OO; Dilated Cardiomyopathy 1OO
Parent terms: is a autosomal dominant disease; is a dilated cardiomyopathy
Evidence codes: ISO sequence orthology

Genes annotated directly (1):
- Vezf1 (vascular endothelial zinc finger 1): ISO from OMIM
